Organism: Aliidiomarina halalkaliphila. Proteins placed by automatic annotation (unreviewed entries).

Member: preQ1 synthase (EC 1.7.1.13). Genes: queF (FM042_01455, A0A552X3E5)
  7-aminomethyl-7-carbaguanine + 2 NADP(+) = 7-cyano-7-carbaguanine + 2 NADPH + 3 H(+) [RHEA:13409]
Member: tRNA-guanosine(34) preQ1 transglycosylase (EC 2.4.2.29). Genes: tgt (FM042_10785, A0A552X0M9)
  7-aminomethyl-7-carbaguanine + guanosine(34) in tRNA = 7-aminomethyl-7-carbaguanosine(34) in tRNA + guanine [RHEA:24104]
Member: S-adenosylmethionine:tRNA ribosyltransferase-isomerase (EC 2.4.99.17). Genes: queA (FM042_10790, A0A552WZF8)
  7-aminomethyl-7-carbaguanosine(34) in tRNA + S-adenosyl-L-methionine = epoxyqueuosine(34) in tRNA + adenine + L-methionine + 2 H(+) [RHEA:32155]
Member: epoxyqueuosine reductase (EC 1.17.99.6). Genes: queG (FM042_08640, A0A552X1Z4)
  epoxyqueuosine(34) in tRNA + AH2 = queuosine(34) in tRNA + A + H2O [RHEA:32159]

Pathway: tRNA-queuosine biosynthesis (trna modification) in Aliidiomarina halalkaliphila.
